Glycolysis / Gluconeogenesis in Ensifer aridi TW10
Subsystem of EMBL GEMs Ensifer aridi TW10, a genome-scale metabolic model of Ensifer aridi TW10. It holds 21 reactions and 33 genes.
The model file names no subsystems; reactions are grouped by the subsystem or pathway that their identifiers have in BiGG, VMH, KEGG or MetaCyc, so a group may be only a fragment of its pathway.

- Ethanol + NADP+ <=> Acetaldehyde + H+ + NADPH in the cytosol. Alcohol dehydrogenase (ethanol, NADP) (EC 1.1.1.1, 1.1.1.184, 1.1.1.2), encoded by WP_026616349.1 or WP_026616617.1.
- D-Glycerate 2-phosphate <=> H2O + Phosphoenolpyruvate in the cytosol. Enolase (EC 4.2.1.11), encoded by WP_026614318.1.
- ADP + H+ + Phosphoenolpyruvate => ATP + Pyruvate in the cytosol. Pyruvate kinase (EC 2.7.1.40), encoded by WP_026612637.1 or WP_026616256.1.
- D-Fructose 1,6-bisphosphate <=> Dihydroxyacetone phosphate + Glyceraldehyde 3-phosphate in the cytosol. Fructose-bisphosphate aldolase (EC 4.1.2.13), encoded by WP_026613859.1 or WP_026615029.1 or WP_026615071.1.
- Dihydroxyacetone phosphate <=> Glyceraldehyde 3-phosphate in the cytosol. Triose-phosphate isomerase (EC 5.3.1.1), encoded by WP_026614323.1 or WP_026616467.1 or WP_026617829.1.
- Glyceraldehyde 3-phosphate + NAD+ + Phosphate <=> 3-Phospho-D-glyceroyl phosphate + H+ + NADH in the cytosol. Glyceraldehyde-3-phosphate dehydrogenase (EC 1.2.1.59), encoded by WP_026616465.1.
- 3-Phospho-D-glycerate + ATP <=> 3-Phospho-D-glyceroyl phosphate + ADP in the cytosol. Phosphoglycerate kinase (EC 2.7.2.3), encoded by WP_026616467.1.
- D-Fructose 1,6-bisphosphate + H2O => D-Fructose 6-phosphate + Phosphate in the cytosol. Fructose-bisphosphatase (EC 3.1.3.11), encoded by WP_026613862.1 or WP_026613990.1.
- Beta D glucose 6 phosphate <=> D-Fructose 6-phosphate in the cytosol. Glucose 6 phosphate isomerase (EC 5.3.1.9), encoded by WP_026613365.1.
- D-Glucose 6-phosphate <=> D-Fructose 6-phosphate in the cytosol. Glucose-6-phosphate isomerase (EC 5.3.1.9), encoded by WP_026613365.1.
- NAD+ + Dihydrolipolprotein => H+ + NADH + Lipoylprotein in the cytosol. Glycine-cleavage complex (EC 1.8.1.4), encoded by WP_026614935.1 or WP_026615520.1.
- GTP + Oxaloacetate => CO2 + GDP + Phosphoenolpyruvate in the cytosol. PEPCK re (EC 4.1.1.32), encoded by WP_026615248.1.
- D-Glycerate 2-phosphate <=> 3-Phospho-D-glycerate in the cytosol. Phosphoglycerate mutase (EC 5.4.2.12), encoded by WP_026612910.1 or WP_026612937.1 or WP_026614537.1 or WP_026616707.1.
- D-Glucose 6-phosphate + H2O => D-Glucose + Phosphate in the cytosol. Glucose-6-phosphate phosphatase (EC 3.1.3.9), encoded by WP_026617651.1.
- ATP + D-Glucose => ADP + D-Glucose 6-phosphate + H+ in the cytosol. Hexokinase (D-glucose:ATP) (EC 2.7.1.2), encoded by WP_026616593.1 or WP_026616704.1 or WP_026618045.1.
- Glycogen => Branching glycogen in the cytosol. 1,4-alpha-glucan branching enzyme (glycogen -> bglycogen) (EC 2.4.1.18), encoded by WP_026616212.1.
- Branching glycogen + Phosphate => D-Glucose 1-phosphate in the cytosol. Glycogen phosphorylase (EC 2.4.1.1), encoded by WP_026616213.1.
- ATP + D-Glucose 1-phosphate + H+ => ADPglucose + Diphosphate in the cytosol. Glucose-1-phosphate adenylyltransferase (EC 2.7.7.27), encoded by WP_026616211.1 or WP_026616239.1.
- ADPglucose => ADP + Glycogen + H+ in the cytosol. Glycogen synthase (ADPGlc) (EC 2.4.1.21), encoded by WP_026614610.1 or WP_051440485.1.
- Glycogen + Phosphate => D-Glucose 1-phosphate in the cytosol. Glycogen phosphorylase, encoded by WP_026616212.1 or WP_026616213.1.
- Branching glycogen => Glycogen in the cytosol. Glycogen debranching enzyme (bglycogen -> glycogen) (EC 2.4.1.18), encoded by WP_026616539.1.